Gluconeogenesis in Alistipes finegoldii DSM 17242

Genome GCF_000265365.1 (Bacteroidota); 3 of 6 orthologous groups present.

- PpsA, Phosphoenolpyruvate synthase/pyruvate phosphate dikinase (COG0574; EC 2.7.9.1;EC 2.7.9.2): ALFI_RS01245 (WP_009598846.1, 909 aa), ALFI_RS09705 (WP_014775681.1, 997 aa)
- PckA, Phosphoenolpyruvate carboxykinase, ATP-dependent (COG1866; EC 4.1.1.49): ALFI_RS06035 (WP_014775168.1, 535 aa)
- SuhB, Archaeal fructose-1,6-bisphosphatase (COG0483; EC 3.1.3.11): ALFI_RS15125 (WP_014776459.1, 260 aa)
Not found in this genome: PckG (COG1274), Fbp (COG0158), FbpC (COG3855)
